A KEGG organism pathway
Organism: Daphnia pulex (common water flea) (Eukaryotes > Animals > other Arthropods > Crustaceans)
The steps and any description are KEGG's general ones. This genome's genes are matched to them by orthology.

Reaction sequence 1:
Step 1: sn-Glycerol 3-phosphate => 1-Acyl-sn-glycerol 3-phosphate. sn-Glycerol 3-phosphate + Acyl-CoA <=> 1-Acyl-sn-glycerol 3-phosphate + CoA (R00851, EC 2.3.1.15). Catalysed by glycerol-3-phosphate O-acyltransferase 3/4: DAPPUDRAFT_221699.
Step 2: 1-Acyl-sn-glycerol 3-phosphate => Phosphatidate. Phosphatidate + CoA <=> 1-Acyl-sn-glycerol 3-phosphate + Acyl-CoA (R02241, EC 2.3.1.51). Catalysed by lysophosphatidate acyltransferase: DAPPUDRAFT_306184; lysophospholipid acyltransferase 1/2: DAPPUDRAFT_307279; lysophosphatidic acid acyltransferase / lysophosphatidylinositol acyltransferase: DAPPUDRAFT_188541, DAPPUDRAFT_198783, DAPPUDRAFT_200081; lysophosphatidiate acyltransferase: DAPPUDRAFT_53322.
Step 3: Phosphatidate => 1,2-Diacyl-sn-glycerol. Phosphatidate + H2O <=> 1,2-Diacyl-sn-glycerol + Orthophosphate (R02239, EC 3.1.3.4). Catalysed by phospholipid phosphatase: DAPPUDRAFT_197078, DAPPUDRAFT_301105, DAPPUDRAFT_319295, DAPPUDRAFT_319296, DAPPUDRAFT_319297; phosphatidate phosphatase LPIN: DAPPUDRAFT_321858; diacylglycerol diphosphate phosphatase / phosphatidate phosphatase: DAPPUDRAFT_216951.
Step 4: 1,2-Diacyl-sn-glycerol => Triacylglycerol. Triacylglycerol + CoA <=> 1,2-Diacyl-sn-glycerol + Acyl-CoA (R02251, EC 2.3.1.20). Catalysed by diacylglycerol O-acyltransferase 1: DAPPUDRAFT_300124.

Reaction sequence 2:
Step 1: Triacylglycerol => 1,2-Diacyl-sn-glycerol. Triacylglycerol + H2O <=> 1,2-Diacyl-sn-glycerol + Fatty acid (R02250, EC 3.1.1.3). Catalysed by pancreatic triacylglycerol lipase: DAPPUDRAFT_23809, LIP (DAPPUDRAFT_306981), LOX1 (DAPPUDRAFT_311736), DAPPUDRAFT_42253, LOX2 (DAPPUDRAFT_95367), DAPPUDRAFT_96255; patatin-like phospholipase domain-containing protein 2: DAPPUDRAFT_199604, DAPPUDRAFT_40590.
Step 2: 1,2-Diacyl-sn-glycerol => 1-Acylglycerol. 1,2-Diacyl-sn-glycerol + H2O <=> 1-Acylglycerol + Fatty acid (R02687, EC 3.1.1.3). Catalysed by pancreatic triacylglycerol lipase: DAPPUDRAFT_23809, LIP, LOX1, DAPPUDRAFT_42253, LOX2, DAPPUDRAFT_96255; patatin-like phospholipase domain-containing protein 2: DAPPUDRAFT_199604, DAPPUDRAFT_40590.
Step 3: 1-Acylglycerol => Glycerol. 1-Acylglycerol + H2O <=> Glycerol + Fatty acid (R01351, EC 3.1.1.23). Catalysed by acylglycerol lipase: DAPPUDRAFT_304503; abhydrolase domain-containing protein 16A: DAPPUDRAFT_65805.

Further reactions:
- Glycerol => sn-Glycerol 3-phosphate. ATP + Glycerol <=> ADP + sn-Glycerol 3-phosphate (R00847, EC 2.7.1.30). Catalysed by glycerol kinase: DAPPUDRAFT_319506.
- 1-Acylglycerol => 1-Acyl-sn-glycerol 3-phosphate. ATP + 1-Acylglycerol <=> ADP + 1-Acyl-sn-glycerol 3-phosphate (R02757, EC 2.7.1.94). Catalysed by acylglycerol kinase: DAPPUDRAFT_231244.
- 1-Acylglycerol => 1,2-Diacyl-sn-glycerol. Acyl-CoA + 1-Acylglycerol <=> CoA + 1,2-Diacyl-sn-glycerol (R03755, EC 2.3.1.22). Catalysed by DGAT1/2-independent enzyme synthesizing storage lipids: DAPPUDRAFT_305160.
- 1,2-Diacyl-sn-glycerol => Phosphatidate. ATP + 1,2-Diacyl-sn-glycerol <=> ADP + Phosphatidate (R02240, EC 2.7.1.107). Catalysed by diacylglycerol kinase (ATP): DAPPUDRAFT_203757, DAPPUDRAFT_312909, DAPPUDRAFT_326185, DAPPUDRAFT_334212.
- 1-Acylglycerol => 1,2-Diacyl-sn-glycerol. 2,3-Dehydroacyl-CoA + 1-Acylglycerol <=> CoA + 1,2-Diacyl-sn-glycerol (R03756, EC 2.3.1.22). Catalysed by DGAT1/2-independent enzyme synthesizing storage lipids: DAPPUDRAFT_305160.
- Glycerol <=> D-Glyceraldehyde. Glycerol + NAD+ <=> D-Glyceraldehyde + NADH + H+ (R01036, EC 1.1.1.21). Catalysed by aldehyde reductase: DAPPUDRAFT_127555, DAPPUDRAFT_300057, DAPPUDRAFT_45302.
- D-Glyceraldehyde <=> D-Glycerate. D-Glyceraldehyde + NAD+ + H2O <=> D-Glycerate + NADH + H+ (R01752, EC 1.2.1.3). Catalysed by aldehyde dehydrogenase (NAD+): DAPPUDRAFT_215225, DAPPUDRAFT_305826, DAPPUDRAFT_51170, DAPPUDRAFT_60686; aldehyde dehydrogenase family 9 member A1: DAPPUDRAFT_302871; aldehyde dehydrogenase family 7 member A1: DAPPUDRAFT_242599, DAPPUDRAFT_302712.
- D-Glycerate => 2-Phospho-D-glycerate. D-Glycerate + ATP <=> 2-Phospho-D-glycerate + ADP (R08572, EC 2.7.1.165). Catalysed by glycerate 2-kinase: DAPPUDRAFT_302155.
- Glycerol <=> D-Glyceraldehyde. Glycerol + NADP+ <=> D-Glyceraldehyde + NADPH + H+ (R01041, EC 1.1.1.2, 1.1.1.21). Catalysed by alcohol dehydrogenase (NADP+): DAPPUDRAFT_127566, DAPPUDRAFT_196566, DAPPUDRAFT_50786; aldehyde reductase: DAPPUDRAFT_127555, DAPPUDRAFT_300057, DAPPUDRAFT_45302.

This pathway is Glycerolipid metabolism - Daphnia pulex (common water flea).
KEGG pathway dpx00561
Class: Metabolism > Lipid metabolism

Modules complete in this genome:
- Acylglycerol degradation (M00098)
- Triacylglycerol biosynthesis (M00089)
